AGORA2 Klebsiella pneumoniae ERR2221118: Fructose and mannose metabolism
Organism: Klebsiella pneumoniae ERR2221118
20 reactions and 22 genes.
Reactions are grouped by the subsystem they have in other AGORA2 strains.

- D-Fructose 1-phosphate ⇌ Dihydroxyacetone phosphate + D-Glyceraldehyde in the cytoplasm. D-Fructose 1-Phosphate D-Glyceraldehyde-3-Phosphate-Lyase (EC 4.1.2.13), encoded by ERR2221118.contigs.RAST.CDS.5721 or ERR2221118.contigs.RAST.CDS.5318. Rhea 30854; KEGG R02568; MetaNetX MNXR99460.
- L-Fuculose 1-phosphate ⇌ Dihydroxyacetone phosphate + (S)-lactaldehyde in the cytoplasm. L-fuculose 1-phosphate aldolase (EC 4.1.2.17), encoded by ERR2221118.contigs.RAST.CDS.4478. MetaNetX MNXR82812.
- L-Rhamnulose 1-phosphate ⇌ Dihydroxyacetone phosphate + (S)-lactaldehyde in the cytoplasm. Rhamnulose-1-phosphate aldolase (EC 4.1.2.19), encoded by ERR2221118.contigs.RAST.CDS.1452. MetaNetX MNXR84117.
- L-fucose ⇌ L-fuculose in the cytoplasm. L-fucose isomerase (EC 5.3.1.25), encoded by ERR2221118.contigs.RAST.CDS.4481. MetaNetX MNXR2192.
- ATP + L-fuculose → ADP + L-Fuculose 1-phosphate + H+ in the cytoplasm. L-fuculokinase (EC 2.7.1.51), encoded by ERR2221118.contigs.RAST.CDS.4482. MetaNetX MNXR2193.
- ATP + D-Mannose → ADP + H+ + D-Mannose 6-phosphate in the cytoplasm. Hexokinase (D-Mannose:ATP) (EC 2.7.1.1, 2.7.1.7), no gene assigned. Rhea 11031; KEGG R01326; MetaNetX MNXR95795.
- D-Mannose 6-phosphate ⇌ D-Fructose 6-phosphate in the cytoplasm. Mannose-6-Phosphate Isomerase (EC 5.3.1.8), encoded by ERR2221118.contigs.RAST.CDS.589 or ERR2221118.contigs.RAST.CDS.2885 or ERR2221118.contigs.RAST.CDS.959 or ERR2221118.contigs.RAST.CDS.2074. KEGG R01819; MetaNetX MNXR101382.
- D-Mannitol 1-phosphate + NAD+ ⇌ D-Fructose 6-phosphate + H+ + NADH in the cytoplasm. mannitol-1-phosphate 5-dehydrogenase (EC 1.1.1.17), encoded by ERR2221118.contigs.RAST.CDS.4856. MetaNetX MNXR83262.
- NAD+ + D-Sorbitol 6-phosphate ⇌ D-Fructose 6-phosphate + H+ + NADH in the cytoplasm. sorbitol-6-phosphate dehydrogenase (EC 1.1.1.140), encoded by ERR2221118.contigs.RAST.CDS.4359. MetaNetX MNXR84172.
- D-Mannose 1-phosphate ⇌ D-Mannose 6-phosphate in the cytoplasm. Phosphomannomutase (EC 5.4.2.8), encoded by ERR2221118.contigs.RAST.CDS.958. Rhea 11143; KEGG R01818; MetaNetX MNXR101729.
- GDP + H+ + D-Mannose 1-phosphate → GDP-alpha-D-mannose(2-) + phosphate in the cytoplasm. Mannose-1-Phosphate Guanylyltransferase (GDP) (EC 2.7.7.22), encoded by ERR2221118.contigs.RAST.CDS.959. Rhea 12908; KEGG R00883; MetaNetX MNXR101376.
- GDP-alpha-D-mannose(2-) → GDP-4-dehydro-6-deoxy-alpha-D-mannose(2-) + H2O in the cytoplasm. GDP-D-Mannose Dehydratase (EC 4.2.1.47), encoded by ERR2221118.contigs.RAST.CDS.965. Rhea 23823; KEGG R00888; MetaNetX MNXR100377.
- GDP-4-dehydro-6-deoxy-alpha-D-mannose(2-) + H+ + NADPH → GDP-L-fucose(2-) + NADP+ in the cytoplasm. GDP-L-Fucose Synthase (EC 1.1.1.271), encoded by ERR2221118.contigs.RAST.CDS.964. Rhea 18888; KEGG R05692; MetaNetX MNXR100108.
- H2O + mannotriose (beta-1,4) ⇌ D-Galactose + Melibiose in the cytoplasm. Alpha-galactosidase (EC 3.2.1.22), encoded by ERR2221118.contigs.RAST.CDS.1510 or ERR2221118.contigs.RAST.CDS.1463. MetaNetX MNXR79744.
- L-Rhamnose ⇌ L-Rhamnulose in the cytoplasm. L-rhamnose isomerase (EC 5.3.1.14), encoded by ERR2221118.contigs.RAST.CDS.1451. MetaNetX MNXR4630.
- ATP + L-Rhamnulose → ADP + H+ + L-Rhamnulose 1-phosphate in the cytoplasm. rhamnulokinase (EC 2.7.1.5), encoded by ERR2221118.contigs.RAST.CDS.1450. MetaNetX MNXR4631.
- NAD+ + D-glucitol → D-Fructose + H+ + NADH in the cytoplasm. D-Sorbitol Dehydrogenase (D-Fructose Producing) (EC 1.1.1.14, 1.1.1.15), no gene assigned. KEGG R00875; MetaNetX MNXR104283.
- ATP + D-Fructose → ADP + D-Fructose 6-phosphate + H+ in the cytoplasm. Hexokinase (D-Fructose:ATP) (EC 2.7.1.1, 2.7.1.4), encoded by ERR2221118.contigs.RAST.CDS.724. KEGG R00867; MetaNetX MNXR100614.
- D-glucose ⇌ D-Fructose in the cytoplasm. xylose isomerase (EC 5.3.1.5), encoded by ERR2221118.contigs.RAST.CDS.509 or ERR2221118.contigs.RAST.CDS.4840. MetaNetX MNXR93649.
- NADP+ + D-glucitol ⇌ H+ + NADPH + L-Sorbose in the cytoplasm. D-Sorbitol oxidoreductase, no gene assigned.